Triacylglycerol biosynthesis in Mycobacterium europaeum

Class: Glycerolipid metabolism. Proteins placed by automatic annotation (unreviewed entries).

Member: diacylglycerol O-acyltransferase (EC 2.3.1.20). Genes: BN000_00730 (A0A0U1CXP4), BN000_01303 (A0A0U1D1V3), BN000_01094 (A0A0U1D2R3), BN000_01787 (A0A0U1D628), BN000_02564 (A0A0U1DBR5), BN000_03334 (A0A0U1DG78), BN000_03259 (A0A0U1DIY9), BN000_03957 (A0A0U1DL80), BN000_04666 (A0A0U1DNR4), BN000_04518 (A0A0U1DPM2), BN000_04942 (A0A0U1DPQ1), BN000_04802 (A0A0U1DQV5), BN000_05658 (A0A0U1DTI2), BN000_05471 (A0A0U1DUQ9)
  an acyl-CoA + a 1,2-diacyl-sn-glycerol = a triacyl-sn-glycerol + CoA [RHEA:10868]
